Organism: Pseudonocardia benzenivorans CB1190. Proteins placed by automatic annotation (unreviewed entries).

Member: glycerol-3-phosphate dehydrogenase [NAD(P)(+)] (EC 1.1.1.94); glycerol-3-phosphate dehydrogenase (NAD(+)) (EC 1.1.1.8). Genes: gpsA (Psed_1839, F4CR15)
  sn-glycerol 3-phosphate + NAD(+) = dihydroxyacetone phosphate + NADH + H(+) [RHEA:11092]
  sn-glycerol 3-phosphate + NADP(+) = dihydroxyacetone phosphate + NADPH + H(+) [RHEA:11096]

Pathway: glycerophospholipid metabolism (membrane lipid metabolism) in Pseudonocardia benzenivorans CB1190.
